# Benzoate degradation I (SMP0525720)

Organism: Methylococcus capsulatus
Category: Metabolite Pathway / Metabolic
Propagated by homology from SMP0246328

## Summary
Benzoate, an environmental pollutant, is utilized by bacteria such as Aromatoleum aromaticum to yield energy and carbon. While the precise transport mechanisms remain under research, it is proposed that benzoate is transported across the cell membrane passively or actively via transport proteins such as permeases and porins. Benzoate is then converted to benzoyl-CoA by benzoate-CoA ligase. Benzoyl-CoA then undergoes further degradation, catalyzed by enzymes like benzoyl-CoA reductase, leading to the formation of intermediate cyclohexane compounds which are ultimately converted into central metabolites that can enter the citrate cycle for further energy generation

## Proteins
Transporter; Uncharacterized protein; Reductase; Acyl-CoA dehydrogenase; Cytochrome c

## Genes in the diagram
MCNOR_1304, adhA, MCNOR_0270, merA, MCNOR_2279, MCNOR_0941, fabH

## Compounds and other labels in the diagram
3-Hydroxypimelyl-CoA; 3-Oxopimelyl-CoA; 6-Oxocyclohex-1-ene-1-carboxyl-CoA; Acetoacetyl-CoA; Acetyl-CoA; Adenosine diphosphate; Adenosine monophosphate; Adenosine triphosphate; Benzoyl-CoA; Carbon dioxide; Coenzyme A; Crotonoyl-CoA; diphosphate; FAD; Glutaryl-CoA; Hydrogen Ion; NAD; NADH; NADP; NADPH; Oxidized ferredoxin; Phosphate; Protein; Reduced ferredoxin; Water